Pathway: RNA polymerase - Dermacentor silvarum
KEGG pathway dsv03020
Organism: Dermacentor silvarum (Eukaryotes > Animals > other Arthropods > Chelicerates)
Genes are placed on KEGG's reference pathway by orthology. The organism may not use every step.
Class: Genetic Information Processing > Transcription

Genes
- RpII140 (119455432): DNA-directed RNA polymerase II subunit RPB2 isoform X1 [K03010; EC 2.7.7.6]
- RpII215 (119441765): DNA-directed RNA polymerase II subunit RPB1 isoform X1 [K03006; EC 2.7.7.6]
- 119453228: DNA-directed RNA polymerase II subunit RPB1 [K03006; EC 2.7.7.6]
- RpII33 (119450562): DNA-directed RNA polymerase II subunit RPB3 [K03011]
- 119432374: DNA-directed RNA polymerase II subunit RPB11-a [K03008]
- 119433549: LOW QUALITY PROTEIN: DNA-directed RNA polymerase II subunit RPB11-a-like [K03008]
- Polr2D (119458395): DNA-directed RNA polymerase II subunit RPB4 [K03012]
- Rpb7 (119458123): DNA-directed RNA polymerase II subunit RPB7 [K03015]
- RpII15 (119458650): DNA-directed RNA polymerase II subunit RPB9 [K03017]
- RpIII128 (119458369): DNA-directed RNA polymerase III subunit RPC2 [K03021; EC 2.7.7.6]
- Polr3A (119449886): DNA-directed RNA polymerase III subunit RPC1 [K03018; EC 2.7.7.6]
- l(2)37Cg (119449387): DNA-directed RNA polymerases I and III subunit RPAC2-like isoform X2 [K03020]
- Polr1C (119457995): DNA-directed RNA polymerases I and III subunit RPAC1 [K03027]
- 119434677: DNA-directed RNA polymerase III subunit RPC3 [K03023]
- RpIIIC53 (119434991): DNA-directed RNA polymerase III subunit RPC4-like isoform X1 [K03026]
- 119453119: DNA-directed RNA polymerase III subunit RPC5-like [K14721]
- Polr3F (119457659): DNA-directed RNA polymerase III subunit RPC6-like isoform X2 [K03025]
- Polr3G (119442440): DNA-directed RNA polymerase III subunit RPC7-like [K03024]
- Polr3H (119453209): DNA-directed RNA polymerase III subunit RPC8 [K03022]
- 119453113: DNA-directed RNA polymerase III subunit RPC9 [K25304]
- 119460680: DNA-directed RNA polymerase III subunit RPC10 [K03019]
- 119462666: DNA-directed RNA polymerase III subunit RPC10-like [K03019]
- RpI135 (119442197): DNA-directed RNA polymerase I subunit RPA2-like [K03002; EC 2.7.7.6]
- RpI1 (119432447): LOW QUALITY PROTEIN: DNA-directed RNA polymerase I subunit RPA1-like [K02999; EC 2.7.7.6]
- RpI12 (119458063): DNA-directed RNA polymerase I subunit RPA12 [K03000]
- 119450242: DNA-directed RNA polymerase I subunit RPA43-like [K03004]
- Polr1E (119453084): DNA-directed RNA polymerase I subunit RPA49 [K03005]
- Rpb5 (119433853): DNA-directed RNA polymerases I, II, and III subunit RPABC1 [K03013]
- RpII18 (119443149): DNA-directed RNA polymerases I, II, and III subunit RPABC2 [K03014]
- Rpb8 (119455940): DNA-directed RNA polymerases I, II, and III subunit RPABC3 isoform X1 [K03016]
